Methane metabolism in unclassified Blautia (metagenomic species pangenome msp_1385)
Subsystem of Gut microbiome atlas model msp_1385, a genome-scale metabolic model of unclassified Blautia (metagenomic species pangenome msp_1385). It holds 4 reactions.
The model file names no subsystems; reactions are grouped by the subsystem or pathway that their identifiers have in BiGG, VMH, KEGG or MetaCyc, so a group may be only a fragment of its pathway.

- Coenzyme F420 + H2 -> Reduced coenzyme F420 in the cytosol. Hydrogen:(acceptor) oxidoreductase (EC 1.12.98.1), no gene assigned.
- ATP + D-fructose-6-phosphate -> ADP + D-fructose-1,6-bisphosphate in the cytosol. ATP:D-fructose-6-phosphate 1-phosphotransferase (EC 2.7.1.11), no gene assigned.
- H2O + D-fructose-1,6-bisphosphate -> Phosphate + H+ + D-fructose-6-phosphate in the cytosol. D-Fructose-1,6-bisphosphate 1-phosphohydrolase (EC 3.1.3.11), no gene assigned.
- D-fructose-1,6-bisphosphate <-> Glycerone-phosphate + Glyceraldehyde3-phosphate in the cytosol. D-Fructose-1,6-bisphosphate D-glyceraldehyde-3-phosphate-lyase (EC 4.1.2.13), no gene assigned.